Exchange and demand reactions in unclassified Muribaculaceae (metagenomic species pangenome msp_1560)
Subsystem of Gut microbiome atlas model msp_1560, a genome-scale metabolic model of unclassified Muribaculaceae (metagenomic species pangenome msp_1560). It holds 130 reactions.

Boundary reactions, boundary, both ways: Cl-; Cu2+; Mg; Ca2+; H2O; Fe2+; fe3; L-Alanine; L-Arginine; L-Asparagine; L-Aspartate; L-Cysteine; L-Glutamate; L-Glutamine; L-Histidine; L-Isoleucine; L-Leucine; L-Lysine; L-Methionine; L-Phenylalanine; L-Threonine; L-Tryptophan; L-Tyrosine; L-Valine; Glycine; L-Proline; Mn2+; Co2+; Folate; H+; Zn2+; L-Serine.

Boundary reactions, boundary, closed by default: Sulfate; NH3; Nitrite; O2; H2S; Amylotriose; BIOT; Cytidine; D-Alanine; Deoxyguanosine; Deoxyinosine; Deoxyuridine; D-Serine; GLUM; Glycerol; GSH; Guanine; Homocysteine; L-Inositol; Ornithine; PPi; XAN; 5'-Deoxyadenosine; Calomide; Cys-Gly; Dulcose; Glycolaldehyde; Maltohexaose; Methanol; N-Acetyl-D-glucosamine; Putrescine; Sorbitol; Spermidine; Taurine; Thiamin; TRHL; Adenine; Nicotinamide; D-Glutamate; N-Acetyl-D-mannosamine; Siroheme; Menaquinone 7; 2-Demethylmenaquinone 8; Menaquinone 8; Ubiquinone-8; Neu5Ac; Nicotinamide ribonucleotide; 1,2-Diacyl-sn-glycerol dioctadecanoyl; Cholesterol; Oxalate; D-Mannitol; L-Fucose; Arabinan; Amylose; Melitose; H2O2; Sulfite.

Boundary reactions, boundary, leaves the system: Biomass; D-Lactate; Formate; Propionate; CO2; Acetate; Succinate; Acetaldehyde; Choline; Acetoacetate; Fumarate; indol; Isovaleric acid.

Boundary reactions, boundary, enters the system: Phosphate; D-Glucose; Adenosine; AMP; Deoxyadenosine; Deoxycytidine; D-Ribose; Heme; HYXN; Inosine; LACT; L-Arabinose; Maltose; Niacin; Pyridoxal; Riboflavin; Sucrose; Thyminose; Uracil; Uridine; D-Arabinose; PAN; D-Fructose; D-Mannose; L-Rhamnose; beta D-Galactose; Starch; Melibiose.